# Starch and sucrose metabolism - Vibrio astriarenae
KEGG pathway vas00500
Organism: Vibrio astriarenae (Prokaryotes > Bacteria > other Gammaproteobacteria > Vibrio)
Projected from a reference pathway through KEGG orthologs, so not all of it need apply to this organism.
Class: Metabolism > Carbohydrate metabolism

Glycogen biosynthesis, glucose-1P => glycogen/starch (module M00854, complete in this genome):
1) D-Glucose 1-phosphate => UDP-glucose. UTP + D-Glucose 1-phosphate <=> Diphosphate + UDP-glucose (R00289, EC 2.7.7.9). Catalysed by UTP--glucose-1-phosphate uridylyltransferase: galU (GT360_12715), galU (GT360_13505).
2) UDP-glucose => Amylose. Reaction R00292. No gene is listed for this step.
3) From the substrate of step 1: D-Glucose 1-phosphate => ADP-glucose. ATP + D-Glucose 1-phosphate <=> Diphosphate + ADP-glucose (R00948, EC 2.7.7.27). Catalysed by glucose-1-phosphate adenylyltransferase: glgC (GT360_14645), glgC (GT360_16975).
4) ADP-glucose => Amylose. ADP-glucose + Amylose <=> ADP + Amylose (R02421, EC 2.4.1.21). Catalysed by starch synthase: glgA (GT360_14650).
5) Amylose <=> Starch (R02110, EC 2.4.1.18). Catalysed by 1,4-alpha-glucan branching enzyme: glgB (GT360_20695).

Glycogen degradation, glycogen => glucose-6P (module M00855, complete in this genome):
1) Starch => D-Glucose 1-phosphate. Starch + Orthophosphate <=> Amylose + D-Glucose 1-phosphate (R02111, EC 2.4.1.1). Catalysed by glycogen phosphorylase: glgP (GT360_20705); 4-alpha-glucanotransferase: malQ (GT360_20700); pullulanase: pulA (GT360_05035).
2) D-Glucose 1-phosphate <=> D-Glucose 6-phosphate (R08639, EC 5.4.2.2). Catalysed by phosphoglucomutase: GT360_10430.

Further reactions:
* Starch => Maltodextrin. Starch + n H2O <=> (n+1) Maltodextrin (R11261, EC 3.2.1.68). Catalysed by isoamylase: glgX (GT360_20820).
* D-Glucose 6-phosphate <=> D-Fructose 6-phosphate (R00771, EC 5.3.1.9). Catalysed by glucose-6-phosphate isomerase: GT360_12870.
* alpha,alpha'-Trehalose 6-phosphate => D-Glucose + D-Glucose 6-phosphate. H2O + alpha,alpha'-Trehalose 6-phosphate <=> D-Glucose + D-Glucose 6-phosphate (R00837, EC 3.2.1.93). Catalysed by trehalose-6-phosphate hydrolase: treC (GT360_03830).
* alpha,alpha-Trehalose => alpha,alpha'-Trehalose 6-phosphate. alpha,alpha-Trehalose + Protein N(pi)-phospho-L-histidine <=> alpha,alpha'-Trehalose 6-phosphate + Protein histidine (R02780, EC 2.7.1.201). Catalysed by sugar PTS system EIIA component: GT360_04025; trehalose PTS system EIIBC or EIIBCA component: treB (GT360_03825).
* Cellobiose => D-Glucose. Cellobiose + H2O <=> 2 D-Glucose (R00306, EC 3.2.1.21). Catalysed by beta-glucosidase: GT360_06605, GT360_14790; beta-glucosidase: GT360_01160.
* Cellobiose => D-Glucose 1-phosphate + D-Glucose. Cellobiose + Orthophosphate <=> D-Glucose 1-phosphate + D-Glucose (R00952, EC 2.4.1.20). Catalysed by cellobiose phosphorylase: GT360_01150.
* 6-Phospho-beta-D-glucosyl-(1,4)-D-glucose => D-Glucose 6-phosphate + D-Glucose. 6-Phospho-beta-D-glucosyl-(1,4)-D-glucose + H2O <=> D-Glucose + D-Glucose 6-phosphate (R00839, EC 3.2.1.86). Catalysed by 6-phospho-beta-glucosidase: GT360_15250; 6-phospho-beta-glucosidase: ascB (GT360_05840).
* Cellulose => Cellodextrin. Cellulose + H2O <=> Cellulose + Cellodextrin (R11307, EC 3.2.1.4). Catalysed by endoglucanase: GT360_15135, GT360_16615.
* Cellodextrin => Cellobiose + D-Glucose. Cellodextrin + (n-2) H2O <=> (n-2) D-Glucose + Cellobiose (R02887, EC 3.2.1.21). Catalysed by beta-glucosidase: GT360_06605, GT360_14790; beta-glucosidase: GT360_01160.
* Cellodextrin <=> Cellobiose (R11308, EC 3.2.1.4). Catalysed by endoglucanase: GT360_15135, GT360_16615.
* Starch <=> Dextrin + Maltose (R02112, EC 3.2.1.1). Catalysed by alpha-amylase: GT360_00215, GT360_05505.
* Maltose => D-Glucose. Maltose + H2O <=> 2 D-Glucose (R00028, EC 3.2.1.20). Catalysed by alpha-glucosidase: malZ (GT360_20840).
* Maltose => Maltose 6'-phosphate. Protein N(pi)-phospho-L-histidine + Maltose <=> Protein histidine + Maltose 6'-phosphate (R04111, EC 2.7.1.208). Catalysed by sugar PTS system EIIA component: GT360_04025; maltose PTS system EIICB or EIICBA component: GT360_15765.
* Maltose 6'-phosphate => Maltose. Maltose 6'-phosphate + H2O <=> Maltose + Orthophosphate (R10486, EC 3.1.3.90). Catalysed by maltose 6'-phosphate phosphatase: GT360_15760.
* Maltose => D-Glucose + Amylose. Amylose + n D-Glucose <=> n Maltose (R05196, EC 2.4.1.25). Catalysed by 4-alpha-glucanotransferase: malQ.
* Maltodextrin => Maltose. Maltodextrin + H2O <=> Maltose (R11262, EC 3.2.1.1). Catalysed by alpha-amylase: GT360_00215, GT360_05505.
* Sucrose => D-Glucose + D-Fructose. Sucrose + H2O <=> D-Fructose + D-Glucose (R00801, EC 3.2.1.20). Catalysed by alpha-glucosidase: malZ.
* beta-D-Glucoside => D-Glucose. beta-D-Glucoside + H2O <=> D-Glucose + ROH (R03527, EC 3.2.1.21). Catalysed by beta-glucosidase: GT360_06605, GT360_14790; beta-glucosidase: GT360_01160.

Modules complete in this genome:
* Glycogen degradation, glycogen => glucose-6P (M00855)
* Glycogen biosynthesis, glucose-1P => glycogen/starch (M00854)
